One subsystem of EMBL GEMs Verrucosispora sediminis CGMCC 4 3550, a genome-scale metabolic model of Verrucosispora sediminis CGMCC 4 3550: 4 reactions and 6 genes.
The model file names no subsystems; reactions are grouped by the subsystem or pathway that their identifiers have in BiGG, VMH, KEGG or MetaCyc, so a group may be only a fragment of its pathway.

reaction | equation | compartment | EC | gene rule | PMID
Glutaminase | L-Glutamine + H2O => L-Glutamate + Ammonium | cytosol | 6.3.5.5 | WP_093402409.1 or WP_093409615.1 | -
Glutamate dehydrogenase  NAD | L-Glutamate + H2O + NAD+ => 2-Oxoglutarate + H+ + NADH + Ammonium | cytosol | 1.4.1.4 | WP_093410580.1 | -
Glutamate dehydrogenase (NADP) | L-Glutamate + H2O + NADP+ <=> 2-Oxoglutarate + H+ + NADPH + Ammonium | cytosol | 1.4.1.4 | WP_093402825.1 | -
Glutamate synthase (NADPH) | 2-Oxoglutarate + L-Glutamine + H+ + NADPH => 2 L-Glutamate + NADP+ | cytosol | 1.4.1.13 | WP_093401519.1 and WP_093401520.1 | -

Subsystem: Glutamate metabolism